Gemmobacter-aquarius (paromita98/RECONSTRUCTION-OF-GENOME-SCALE-METABOLIC-MODEL): trehalose biosynthesis IV
Organism: Paragemmobacter aquarius
3 reactions and 2 genes.

1. Maltose alpha-D-glucosylmutase, EC 5.4.99.16
   Maltose <=> TRHL  (cytosol)
   Genes: NZ_CP028918_1_1682266_1683822 or NZ_CP028918_1_208434_210008

2. Maltose alpha-D-glucosylmutase, EC 5.4.99.16
   alpha-Maltose <=> TRHL  (cytosol)
   Genes: NZ_CP028918_1_1682266_1683822 or NZ_CP028918_1_208434_210008

3. Maltose alpha-D-glucosylmutase, EC 5.4.99.16
   beta-Maltose <=> TRHL  (cytosol)
   Genes: NZ_CP028918_1_1682266_1683822 or NZ_CP028918_1_208434_210008